Chorismate biosynthesis in Mesorhizobium australicum

Class: Metabolic intermediate biosynthesis. Proteins placed by automatic annotation (unreviewed entries).

Sub-pathway: chorismate from D-erythrose 4-phosphate and phosphoenolpyruvate
Step 2 of 7: 3-dehydroquinate synthase (EC 4.2.3.4). Genes: aroB (SAMN02982922_5313, A0A1X7PTI7)
  7-phospho-2-dehydro-3-deoxy-D-arabino-heptonate = 3-dehydroquinate + phosphate [RHEA:21968]
Step 3 of 7: 3-dehydroquinate dehydratase (EC 4.2.1.10). Genes: aroQ (SAMN02982922_0842, A0A1X7MVY5), aroQ (SAMN02982922_3794, A0A1X7PCC8)
  3-dehydroquinate = 3-dehydroshikimate + H2O [RHEA:21096]
Step 4 of 7: shikimate dehydrogenase (NADP(+)) (EC 1.1.1.25). Genes: aroE (SAMN02982922_0848, A0A1X7MW12), aroE (SAMN02982922_0765, A0A1X7MWC1)
  shikimate + NADP(+) = 3-dehydroshikimate + NADPH + H(+) [RHEA:17737]
Step 5 of 7: shikimate kinase (EC 2.7.1.71). Genes: aroK (SAMN02982922_5314, A0A1X7PSX3)
  shikimate + ATP = 3-phosphoshikimate + ADP + H(+) [RHEA:13121]
Step 6 of 7: 3-phosphoshikimate 1-carboxyvinyltransferase (EC 2.5.1.19). Genes: aroA (SAMN02982922_0852, A0A1X7MW68), aroA (SAMN02982922_2505, A0A1X7NSX1)
  3-phosphoshikimate + phosphoenolpyruvate = 5-O-(1-carboxyvinyl)-3-phosphoshikimate + phosphate [RHEA:21256]
Step 7 of 7: chorismate synthase (EC 4.2.3.5). Genes: aroC (SAMN02982922_2531, A0A1X7NT64)
  5-O-(1-carboxyvinyl)-3-phosphoshikimate = chorismate + phosphate [RHEA:21020]
